# Monobactam biosynthesis - Auritidibacter ignavus
KEGG pathway aig00261
Organism: Auritidibacter ignavus (Prokaryotes > Bacteria > Actinomycetota > Auritidibacter)
Genes are placed on KEGG's reference pathway by orthology. The organism may not use every step.
Only part of this genome's gene assignments is listed here.
Class: Metabolism > Biosynthesis of other secondary metabolites

Monobactams are beta-lactam antibiotics containing a monocyclic beta-lactam nucleus, which is structurally different from penicillin and cephalosporin core structures with another fused ring. This diagram shows biosynthesis of nocardicin A, a naturally occurring monobactam, via the pentapeptide formed by condensation of L-4-hydroxyphenylglycine (L-pHPG), L-arginine and L-serine. Other naturally occurring monobactams are also shown but the biosynthetic pathway is not yet fully characterized. Sulfazecin and other 3-aminomonobactamic acid derivatives are derived from serine or threonine, and tabtoxinine-beta-lactam is a phytotoxin. Aztreonam, a synthetic monobactam originally isolated as SQ 26,180 from Chromobacterium violaceum, is the first clinically used monobactam.

## Reactions
L-Aspartate => 4-Phospho-L-aspartate. ATP + L-Aspartate <=> ADP + 4-Phospho-L-aspartate (R00480, EC 2.7.2.4). Catalysed by aspartate kinase: QDX25_07690.
Pyruvate + L-Aspartate 4-semialdehyde => (2S,4S)-4-Hydroxy-2,3,4,5-tetrahydrodipicolinate. L-Aspartate 4-semialdehyde + Pyruvate <=> (2S,4S)-4-Hydroxy-2,3,4,5-tetrahydrodipicolinate + H2O (R10147, EC 4.3.3.7). Catalysed by 4-hydroxy-tetrahydrodipicolinate synthase: dapA (QDX25_04720).
(2S,4S)-4-Hydroxy-2,3,4,5-tetrahydrodipicolinate => 2,3,4,5-Tetrahydrodipicolinate. 2,3,4,5-Tetrahydrodipicolinate + NAD+ + H2O <=> (2S,4S)-4-Hydroxy-2,3,4,5-tetrahydrodipicolinate + NADH + H+ (R04198, EC 1.17.1.8). Catalysed by 4-hydroxy-tetrahydrodipicolinate reductase: dapB (QDX25_04735).
(2S,4S)-4-Hydroxy-2,3,4,5-tetrahydrodipicolinate => 2,3,4,5-Tetrahydrodipicolinate. 2,3,4,5-Tetrahydrodipicolinate + NADP+ + H2O <=> (2S,4S)-4-Hydroxy-2,3,4,5-tetrahydrodipicolinate + NADPH + H+ (R04199, EC 1.17.1.8). Catalysed by 4-hydroxy-tetrahydrodipicolinate reductase: dapB.

## Other genes on the map
asd (QDX25_12130): aspartate-semialdehyde dehydrogenase [K00133; EC 1.2.1.11]
